Organism: Chlamydomonas incerta. Proteins placed by automatic annotation (unreviewed entries).

Other members. Genes: HXX76_014452 (A0A835VPN8)

Pathway: triacylglycerol biosynthesis (glycerolipid metabolism) in Chlamydomonas incerta.
